Alternate Carbon Metabolism in Mycobacterium gilvum Spyr1
Subsystem of EMBL GEMs Mycobacterium gilvum Spyr1, a genome-scale metabolic model of Mycobacterium gilvum Spyr1. It holds 67 reactions and 75 genes.
The model file names no subsystems; reactions are grouped by the subsystem or pathway that their identifiers have in BiGG, VMH, KEGG or MetaCyc, so a group may be only a fragment of its pathway.

1. 2hh24dd hydratase (2HH24DDH1)
   H2O + 2-Hydroxyhepta-2-4-dienedioate → 2,4-Dihydroxyhept-2-enedioate  (cytosol)
   Genes: WP_011892417.1 or WP_013472804.1

2. 2,4-dihydroxyhept-2-ene-1,7-dioic acid aldolase (DHEDAA), EC 4.1.2.52
   2,4-Dihydroxyhept-2-enedioate → Pyruvate + Succinic semialdehyde  (cytosol)
   Genes: WP_041787979.1

3. 3-hydroxycinnamate hydroxylase (3HCINNMH), EC 1.14.13.127
   3-hydroxycinnamic acid + H+ + Nicotinamide adenine dinucleotide - reduced + O2 → 2,3-dihydroxicinnamic acid + H2O + Nicotinamide adenine dinucleotide  (cytosol)
   Genes: WP_013471208.1

4. 2,3-dihydroxycinnamate 1,2-dioxygenase (DHCINDO), EC 1.13.11.16
   2,3-dihydroxicinnamic acid + O2 → H+ + 2-hydroxy-6-ketononatrienedioate  (cytosol)
   Genes: WP_011893282.1

5. 2-hydroxy-6-ketononotrienedioate hydrolase (HKNTDH), EC 3.7.1.14
   H2O + 2-hydroxy-6-ketononatrienedioate → Fumarate + H+ + 2-Oxopent-4-enoate  (cytosol)
   Genes: WP_011892361.1

6. 2-oxopent-4-enoate hydratase (OP4ENH), EC 4.2.1.80
   H2O + 2-Oxopent-4-enoate → 4-Hydroxy-2-oxopentanoate  (cytosol)
   Genes: WP_011892417.1

7. 4-hydroxy-2-oxopentanoate aldolase (HOPNTAL), EC 4.1.3.39
   4-Hydroxy-2-oxopentanoate → Acetaldehyde + Pyruvate  (cytosol)
   Genes: WP_011892419.1

8. Aldehyde dehydrogenase (acetaldehyde, NAD) (ALDD2x), EC 1.2.1.5
   Acetaldehyde + H2O + Nicotinamide adenine dinucleotide → Acetate + 2 H+ + Nicotinamide adenine dinucleotide - reduced  (cytosol)
   Genes: WP_013470321.1 or WP_013470424.1 or WP_013472382.1 or WP_013472656.1 or (WP_013470795.1 and WP_013472579.1)

9. Aldehyde dehydrogenase (acetaldehyde, NADP) (ALDD2y), EC 1.2.1.5
   Acetaldehyde + H2O + Nicotinamide adenine dinucleotide phosphate → Acetate + 2 H+ + Nicotinamide adenine dinucleotide phosphate - reduced  (cytosol)
   Genes: WP_013472656.1

10. 3-(3-hydroxy-phenyl)propionate hydroxylase (3HPPPNH), EC 1.14.13.127
   3-(3-hydroxy-phenyl)propionate + H+ + Nicotinamide adenine dinucleotide - reduced + O2 → 3-(2,3-Dihydroxyphenyl)propanoate + H2O + Nicotinamide adenine dinucleotide  (cytosol)
   Genes: WP_013471208.1

11. 2,3-dihydroxypheylpropionate 1,2-dioxygenase (HPPPNDO), EC 1.13.11.16
   3-(2,3-Dihydroxyphenyl)propanoate + O2 → H+ + 2-Hydroxy-6-oxonona-2,4-diene-1,9-dioate  (cytosol)
   Genes: WP_011893282.1

12. 2-hydroxy-6-ketonona-2,4-dienedioic acid hydrolase (HKNDDH), EC 3.7.1.14
   H2O + 2-Hydroxy-6-oxonona-2,4-diene-1,9-dioate → H+ + 2-Oxopent-4-enoate + Succinate  (cytosol)
   Genes: WP_011892361.1

13. 5-dehydro-D-gluconate reductase (5DGLCNR), EC 1.1.1.69
   5-Dehydro-D-gluconate + H+ + Nicotinamide adenine dinucleotide phosphate - reduced ⇌ D-Gluconate + Nicotinamide adenine dinucleotide phosphate  (cytosol)
   Genes: WP_011894325.1 or WP_013473028.1

14. Gluconokinase (GNK), EC 2.7.1.12
   ATP + D-Gluconate → 6-Phospho-D-gluconate + ADP + H+  (cytosol)
   Genes: WP_013470398.1

15. N-acetylglucosamine-6-phosphate deacetylase (AGDC), EC 3.5.1.25
   N-Acetyl-D-glucosamine 6-phosphate + H2O → Acetate + D-Glucosamine 6-phosphate  (cytosol)

16. Alcohol dehydrogenase (methanol) (ALCD1), EC 1.1.1.244
   Methanol + Nicotinamide adenine dinucleotide ⇌ Formaldehyde + H+ + Nicotinamide adenine dinucleotide - reduced  (cytosol)

17. Alcohol dehydrogenase (glycerol) (ALCD19), EC 1.1.1.72
   D-Glyceraldehyde + H+ + Nicotinamide adenine dinucleotide - reduced ⇌ Glycerol + Nicotinamide adenine dinucleotide  (cytosol)
   Genes: WP_011892490.1 or WP_013472860.1

18. Glycerol kinase (GLYK), EC 2.7.1.30
   ATP + Glycerol → ADP + Glycerol 3-phosphate + H+  (cytosol)
   Genes: WP_013471353.1 or WP_013472964.1

19. Alcohol dehydrogenase (butanol) (ALCD4), EC 1.1.1, 1.1.1.-
   Nicotinamide adenine dinucleotide + Butanol ⇌ Butanal + H+ + Nicotinamide adenine dinucleotide - reduced  (cytosol)
   Genes: WP_011892140.1

20. Aldehyde dehydrogenase (butanal, NAD) (ALDD4)
   Butanal + H2O + Nicotinamide adenine dinucleotide → Butyrate (n-C4:0) + 2 H+ + Nicotinamide adenine dinucleotide - reduced  (cytosol)
   Genes: WP_013470424.1

21. Butyraldehyde:ferredoxin oxidoreductase (BUTAFDOR)
   Butanal + H2O + Ferredoxin (oxidized form 4:2) ⇌ Butyrate (n-C4:0) + 3 H+ + Ferredoxin (reduced form 4:2)  (cytosol)

22. 3-methyl-2-oxopentanoate dehydrogenase (ferredoxin) (VOR3b)
   (S)-3-Methyl-2-oxopentanoate + Coenzyme A + Ferredoxin (oxidized form 4:2) ⇌ CO2 + H+ + 2-Methylbutanoyl-CoA + Ferredoxin (reduced form 4:2)  (cytosol)

23. Aldehyde dehydrogenase (phenylacetaldehyde, NAD) (ALDD19xr), EC 1.2.1.5
   H2O + Nicotinamide adenine dinucleotide + Phenylacetaldehyde ⇌ 2 H+ + Nicotinamide adenine dinucleotide - reduced + Phenylacetic acid  (cytosol)
   Genes: WP_011894913.1 or WP_041788010.1

24. Aldehyde dehydrogenase (propanal, NADP) (ALDD3y)
   H2O + Nicotinamide adenine dinucleotide phosphate + Propanal → 2 H+ + Nicotinamide adenine dinucleotide phosphate - reduced + Propionate (n-C3:0)  (cytosol)
   Genes: WP_013472656.1

25. Acetate-CoA ligase (ADP-forming) (ACCOAL), EC 6.2.1.13
   ATP + Coenzyme A + Propionate (n-C3:0) → ADP + Phosphate + Propanoyl-CoA  (cytosol)
   Genes: WP_013471939.1 or WP_013472865.1

26. Allantoate amidohydrolase (ALLTAMH), EC 3.5.3.9
   Allantoate + 2 H+ + 2 H2O → CO2 + 2 Ammonium + (-)-Ureidoglycolate  (cytosol)

27. Arginine deiminase (ARGDr), EC 3.5.3.6
   L-Arginine + H2O → L-Citrulline + Ammonium  (cytosol)
   Genes: WP_011892814.1 or WP_013472715.1

28. 3,5-cyclic-nucleotide phosphodiesterase (CDGUNPD)
   H2O + Cyclic diguanosine monophosphate → H+ + 5-Phosphoguanylyl(3->5)guanosine  (cytosol)
   Genes: WP_011892478.1 or WP_013471924.1 or WP_013472198.1 or WP_013472255.1 or WP_041788585.1

29. Fructose-1-phosphate kinase (FRUK), EC 2.7.1.56
   ATP + D-Fructose 1-phosphate → ADP + D-Fructose 1,6-bisphosphate + H+  (cytosol)
   Genes: WP_011891851.1 or WP_013470314.1

30. Galactarate dehydratase (GALCTD), EC 4.2.1.42
   D-Galactarate → 5-Dehydro-4-deoxy-D-glucarate + H2O  (cytosol)

31. 5-dehydro-4-deoxyglucarate aldolase (GLCRAL), EC 4.1.2.20
   5-Dehydro-4-deoxy-D-glucarate → 2-Hydroxy-3-oxopropanoate + Pyruvate  (cytosol)
   Genes: WP_041787979.1

32. Hydroxypyruvate isomerase (HPYRI), EC 5.3.1.22
   Hydroxypyruvate ⇌ 2-Hydroxy-3-oxopropanoate  (cytosol)
   Genes: WP_011893484.1

33. Tartronate semialdehyde reductase (TRSARr), EC 1.1.1.60
   2-Hydroxy-3-oxopropanoate + H+ + Nicotinamide adenine dinucleotide - reduced ⇌ (R)-Glycerate + Nicotinamide adenine dinucleotide  (cytosol)
   Genes: WP_011559082.1 or WP_011892499.1 or WP_013471256.1 or WP_041788424.1

34. Hexokinase (D-fructose:ATP) (HEX7), EC 2.7.1.4
   ATP + D-Fructose → ADP + D-Fructose 6-phosphate + H+  (cytosol)
   Genes: WP_013470918.1

35. Mannose-6-phosphate isomerase (MAN6PI), EC 5.3.1.8
   D-Mannose 6-phosphate ⇌ D-Fructose 6-phosphate  (cytosol)
   Genes: WP_013471950.1 or WP_013472485.1

36. Acetyl-CoA:hexanoate-CoA transferase (HXCT), EC 2.8.3.8
   Acetyl-CoA + Hexanoate (n-C6:0) → Acetate + Hexanoyl-CoA (n-C6:0CoA)  (cytosol)

37. Lactaldehyde dehydrogenase (LCADi), EC 1.2.1.22
   H2O + L-Lactaldehyde + Nicotinamide adenine dinucleotide → 2 H+ + L-Lactate + Nicotinamide adenine dinucleotide - reduced  (cytosol)
   Genes: WP_011892140.1 or WP_011892490.1 or WP_013470424.1 or WP_013472656.1

38. Lacaldehyde reductase (S-propane-1,2-diol forming) (LCARS), EC 1.1.1.77
   H+ + L-Lactaldehyde + Nicotinamide adenine dinucleotide - reduced ⇌ (S)-Propane-1,2-diol + Nicotinamide adenine dinucleotide  (cytosol)

39. Methylmalonyl-CoA mutase (MMM2), EC 5.4.99.2
   Succinyl-CoA → (R)-Methylmalonyl-CoA  (cytosol)
   Genes: (WP_011893268.1 and WP_013471204.1) or (WP_013471819.1 and WP_041787923.1)

40. Methylmalonyl-CoA epimerase (MME), EC 5.1.99.1
   (R)-Methylmalonyl-CoA ⇌ (S)-Methylmalonyl-CoA  (cytosol)
   Genes: WP_011893014.1 or WP_013471192.1

41. Maltose trehalose isomerase (MTI), EC 5.4.99.16
   Trehalose ⇌ Maltose  (cytosol)
   Genes: WP_013471850.1

42. Amylomaltase (maltotriose) (AMALT1), EC 2.4.1.25
   Maltose + Maltotriose → D-Glucose + Maltotetraose  (cytosol)
   Genes: WP_041788569.1

43. Amylomaltase (maltotetraose) (AMALT2), EC 2.4.1.25
   Maltose + Maltotetraose → D-Glucose + Maltopentaose  (cytosol)
   Genes: WP_041788569.1

44. Amylomaltase (maltopentaose) (AMALT3), EC 2.4.1.25
   Maltose + Maltopentaose → D-Glucose + Maltohexaose  (cytosol)
   Genes: WP_041788569.1

45. Amylomaltase (maltohexaose) (AMALT4), EC 2.4.1.25
   Maltose + Maltohexaose → D-Glucose + Maltoheptaose  (cytosol)
   Genes: WP_041788569.1

46. Maltodextrin phosphorylase (maltopentaose) (MLTP1), EC 2.4.1.1
   Maltopentaose + Phosphate ⇌ D-Glucose 1-phosphate + Maltotetraose  (cytosol)

47. Phosphoglucomutase (PGMT), EC 5.4.2.5
   D-Glucose 1-phosphate ⇌ D-Glucose 6-phosphate  (cytosol)
   Genes: WP_013472304.1

48. Alpha,alpha-trehalose-phosphate synthase (UDP-forming) (TRE6PS), EC 2.4.1.15
   D-Glucose 6-phosphate + UDPglucose → H+ + Alpha,alpha'-Trehalose 6-phosphate + UDP  (cytosol)
   Genes: WP_011892463.1

49. Trehalose-6-phosphate hydrolase (TRE6PH), EC 3.2.1.93
   H2O + Alpha,alpha'-Trehalose 6-phosphate → D-Glucose 6-phosphate + D-Glucose  (cytosol)
   Genes: WP_011893225.1 or WP_013470782.1

50. Maltodextrin glucosidase (maltotetraose) (MLTG2)
   H2O + Maltotetraose → D-Glucose + Maltotriose  (cytosol)
   Genes: WP_013471632.1

51. Maltodextrin glucosidase (maltotriose) (MLTG1), EC 3.2.1.20
   H2O + Maltotriose → D-Glucose + Maltose  (cytosol)
   Genes: WP_013471632.1

52. Phosphoglycolate phosphatase (PGLYCP), EC 3.1.3.18
   2-Phosphoglycolate + H2O → Glycolate + Phosphate  (cytosol)
   Genes: WP_013471416.1 or WP_013472315.1

53. Glycolate oxidase (GLYCTO2)
   Glycolate + Ubiquinone-8 → Glyoxylate + Ubiquinol-8  (cytosol)
   Genes: WP_013471146.1

54. Glycolate oxidase (GLYCTO3)
   Glycolate + Menaquinone 8 → Glyoxylate + Menaquinol 8  (cytosol)
   Genes: WP_013471146.1

55. Glycolate oxidase (GLYCTO4)
   2-Demethylmenaquinone 8 + Glycolate → 2-Demethylmenaquinol 8 + Glyoxylate  (cytosol)
   Genes: WP_013471146.1

56. Phosphomannomutase (PMANM), EC 5.4.2.8
   D-Mannose 1-phosphate ⇌ D-Mannose 6-phosphate  (cytosol)
   Genes: WP_011895777.1 or WP_013472487.1 or WP_013472604.1

57. Mannose 6-phosphate phosphatase (MN6PP)
   H2O + D-Mannose 6-phosphate → D-Mannose + Phosphate  (cytosol)
   Genes: WP_011894369.1

58. Hexokinase (D-mannose:ATP) (HEX4), EC 2.7.1.7
   ATP + D-Mannose → ADP + H+ + D-Mannose 6-phosphate  (cytosol)

59. Phosphopentomutase 2 (deoxyribose) (PPM2), EC 5.4.2.7
   2-Deoxy-D-ribose 1-phosphate ⇌ 2-Deoxy-D-ribose 5-phosphate  (cytosol)

60. Deoxyribose-phosphate aldolase (DRPA), EC 4.1.2.4
   2-Deoxy-D-ribose 5-phosphate → Acetaldehyde + Glyceraldehyde 3-phosphate  (cytosol)
   Genes: WP_011891100.1

61. Ribokinase (RBK), EC 2.7.1.15
   ATP + D-Ribose → ADP + H+ + Alpha-D-Ribose 5-phosphate  (cytosol)
   Genes: WP_013471351.1

62. Taurine dioxygenase (TAUDO), EC 1.14.11.17
   2-Oxoglutarate + O2 + Taurine → Aminoacetaldehyde + CO2 + H+ + Sulfite + Succinate  (cytosol)
   Genes: WP_011893984.1

63. UDPglucose 4-epimerase (UDPG4E), EC 5.1.3.2
   UDPglucose ⇌ UDPgalactose  (cytosol)
   Genes: WP_013470609.1 or WP_013471088.1 or WP_013471223.1 or WP_013471545.1 or WP_013472913.1 or WP_041787663.1

64. Xylose isomerase (XYLI1), EC 5.3.1.5
   D-Xylose ⇌ D-Xylulose  (cytosol)

65. Xylulokinase (XYLK), EC 2.7.1.17
   ATP + D-Xylulose → ADP + H+ + D-Xylulose 5-phosphate  (cytosol)
   Genes: WP_011894626.1

66. Formyl-CoA Transferase (FORCT), EC 2.8.3.16
   Formyl-CoA + Oxalate ⇌ Formate + Oxalyl-CoA  (cytosol)
   Genes: WP_011895209.1 or WP_013472234.1

67. Oxalyl-CoA decarboxylase (OXCDC), EC 4.1.1.8
   H+ + Oxalyl-CoA → CO2 + Formyl-CoA  (cytosol)
   Genes: WP_011892687.1